Molybdopterin biosynthesis in Halarchaeum grantii

Class: Cofactor biosynthesis. Proteins placed by automatic annotation (unreviewed entries).

Member: GTP 3',8-cyclase (EC 4.1.99.22). Genes: moaA (GCM10009037_00130, A0A830F4Q2)
  GTP + AH2 + S-adenosyl-L-methionine = (8S)-3',8-cyclo-7,8-dihydroguanosine 5'-triphosphate + 5'-deoxyadenosine + L-methionine + A + H(+) [RHEA:49576]
Member: cyclic pyranopterin monophosphate synthase (EC 4.6.1.17). Genes: moaC (GCM10009037_04150, A0A830ERU3)
  (8S)-3',8-cyclo-7,8-dihydroguanosine 5'-triphosphate = cyclic pyranopterin phosphate + diphosphate [RHEA:49580]
Other members. Genes: GCM10009037_06380 (A0A830EUB8), GCM10009037_06390 (A0A830F9X9)
